L-proline biosynthesis in Streptomyces radiopugnans

Class: Amino-acid biosynthesis. Proteins placed by automatic annotation (unreviewed entries).

Sub-pathway: L-glutamate 5-semialdehyde from L-glutamate
Step 1 of 2: glutamate 5-kinase (EC 2.7.2.11). Genes: proB (SAMN05216481_101289, A0A1H8Z3S1)
  L-glutamate + ATP = L-glutamyl 5-phosphate + ADP [RHEA:14877]
Step 2 of 2: glutamate-5-semialdehyde dehydrogenase (EC 1.2.1.41). Genes: proA (SAMN05216481_101291, A0A1H8Z456)
  L-glutamate 5-semialdehyde + phosphate + NADP(+) = L-glutamyl 5-phosphate + NADPH + H(+) [RHEA:19541]

Sub-pathway: L-proline from L-glutamate 5-semialdehyde
Step 1 of 1: pyrroline-5-carboxylate reductase (EC 1.5.1.2). Genes: proC (SAMN05216481_103554, A0A1H9D0N5)
  L-proline + NAD(+) = (S)-1-pyrroline-5-carboxylate + NADH + 2 H(+) [RHEA:14105]
  L-proline + NADP(+) = (S)-1-pyrroline-5-carboxylate + NADPH + 2 H(+) [RHEA:14109]

Not placed at a step:
Other members. Genes: SAMN05216481_11270 (A0A1H9HW45)
